Dlg1
Organism: Rattus norvegicus (translated from human by orthology)
Identifier: A0A0G2K1M2

Regulation collected from pathway and interaction resources:
- Mapk12 (Mitogen-activated protein kinase 12) acts on Dlg1 [BioGRID, HPRD, PhosphoPoint, PhosphoSite, Sparser, iPTMnet; PMID 27416801, 16637659, 15729360, 19066288, 19307009, 20643107]
- Lck acts on Dlg1 [HPRD, IntAct, Lit-BM-17, NetPath, PhosphoPoint, SPIKE, Wang; PMID 9341123, 25241761, 15699074]
- A0A0G2K8Y1 acts on Dlg1 [PhosphoPoint, SPIKE; PMID 14743216, 17145710]
- Camk2a activates (majority of sources) or inhibits Dlg1 [CA1, Cui2007, HPRD, HPRD-phos, PhosphoPoint, PhosphoSite, SIGNOR, Wang, iPTMnet, phosphoELM; PMID 12933808, 15044483]
- Camk2g acts on Dlg1 [PhosphoPoint, PhosphoSite, RLIMS-P; PMID 12933808, 17156128]
- Epb41 activates Dlg1 [CA1, Cui2007, HPRD, SIGNOR, Wang; PMID 7937897, 12807908]
- Erbb4 acts on Dlg1 [HPRD, Lit-BM-17, PhosphoPoint; PMID 12175853, 24550280]
- A6IKR9 acts on Dlg1 [PhosphoPoint, PhosphoSite; PMID 12933808]
- Cdk1 (Cyclin-dependent kinase 1) acts on Dlg1 [ELM, HPRD, PhosphoSite, REACH, RLIMS-P, SIGNOR, Sparser, iPTMnet; PMID 19066288]
- Cdk2 activates Dlg1 [ELM, HPRD, PhosphoSite, REACH, SIGNOR, Sparser, iPTMnet; PMID 19066288]
- Ctnna1 activates Dlg1 [HPRD, Wang; PMID 9512503]
- Pbk acts on Dlg1 [DOMINO, HPRD, IntAct, Lit-BM-17, PhosphoPoint, SPIKE; PMID 10779557]
- Prkca acts on Dlg1 [PhosphoSite, iPTMnet; PMID 22027822]
- Signalling regulators without a cited paper, each activates Dlg1: A0A8I6AGT0, Cdh1, Ctnnb1, Ctnnd1 [Wang]
- Signalling regulators without a cited paper, each acts on Dlg1: Mapk7 [HPRD, PhosphoSite, iPTMnet]
- Apc regulates transcription of Dlg1 [TRRUST; PMID 21858148]
- Hsf1 induces transcription of Dlg1 [ExTRI, NTNU.Curated; PMID 21232033]
- Yy1 induces transcription of Dlg1 [DoRothEA-A, HOCOMOCO, JASPAR, ORegAnno, DoRothEA confidence A; PMID 22951020]
- Binding partners, no direction known: A0A0G2K0E4 [Cui2007, Wang]; A0A8I6A880 [HINT, IntAct; PMID 24550280, 30126976]; A6HNZ6 [HINT, HPRD, LMPID, Lit-BM-17; PMID 12860415, 24550280, 33961781, 7477295, 8938729, 11997254]; A6IMH0 [HINT, HPRD, IntAct, LMPID, Lit-BM-17; PMID 24550280, 30126976, 35914814, 8601796, 10336672, 11997254]; A6IPA6 [Cui2007, HPRD, Wang; PMID 12067714]; A6JTK5 [HINT, IntAct; PMID 24550280, 30126976]; A6K4L3 [CA1, Cui2007, HINT, HPRD, LMPID, Lit-BM-17, Wang; PMID 10336672, 12933808, 8601796]; A6KHC9 [Cui2007, Wang]; Actn2 [HPRD, SPIKE; PMID 12860415, 16713569]; Adam17 [DOMINO, HINT, HPRD, IntAct, Lit-BM-17, SPIKE; PMID 12668732, 18930083]; Adgra2 [HINT, Lit-BM-17; PMID 15021905, 24550280]; Adgra3 [HPRD, Lit-BM-17; PMID 15021905, 24550280]; Adrb1 [HPRD, InnateDB; PMID 16316992, 24324269]; Ano9 [HINT, Lit-BM-17; PMID 21525870, 24550280]; Apc [HINT, IntAct; PMID 21858148, 23185543, 30126976]; Cript [BioGRID, HINT, HPRD, Lit-BM-17; PMID 12070168, 18951956, 24550280]; Ctnnd2 [HINT, IntAct; PMID 24550280, 30126976]; Cysltr2 [HINT, IntAct, Lit-BM-17; PMID 21525870, 24550280, 30126976]; Dlg1 [HINT, HPRD, NetPath; PMID 11602598, 21858148, 23185531, 37481039, 15699074]; Dlgap1 [HINT, HPRD, Lit-BM-17; PMID 11060025, 9024696, 9115257, 9286858]; Ezr [BioGRID, HPRD; PMID 11726633]; Fzd4 [Cui2007, HPRD, Wang; PMID 12067714]; Gria1 [BioGRID, CA1, Cui2007, HINT, HPRD, Wang; PMID 11567040, 12070168, 12933808, 23864692, 9677374]; Kcna3 [HINT, HPRD, SPIKE; PMID 7477295, 9341123]; Kcna5 [BioGRID, HPRD, Lit-BM-17; PMID 12970345, 16466689, 24550280]; Kcnj12 [HINT, HPRD, Lit-BM-17; PMID 11181181, 24550280, 14960569, 5024025, 15024025]; Kcnj2 [HINT, HPRD; PMID 11181181, 30126976]; Kif13b [HPRD, SPIKE; PMID 10859302, 17145710]; Kif1b [HPRD, Lit-BM-17, SPIKE; PMID 12097473, 24550280, 17145710]; Lrrc1 [HPRD, InnateDB; PMID 11440998]
- Binding partners, no direction known: Prr5 [HINT, IntAct; PMID 24550280, 30126976]; Ralbp1 [HINT, IntAct; PMID 24550280, 30126976]; Sap30 [Cui2007, Wang]; Smad2 [Cui2007, Wang]; Smad3 [Cui2007, Wang]; Tjap1 [HPRD, Lit-BM-17; PMID 11602598]